Pyridoxine 5'-phosphate biosynthesis in Streptomyces olivoverticillatus

Class: Cofactor biosynthesis. Proteins placed by automatic annotation (unreviewed entries).

Sub-pathway: pyridoxine 5'-phosphate from D-erythrose 4-phosphate
Step 3 of 5: phosphoserine transaminase (EC 2.6.1.52). Genes: serC (FHS39_000839, A0A7W7LKQ1)
  4-(phosphooxy)-L-threonine + 2-oxoglutarate = (R)-3-hydroxy-2-oxo-4-phosphooxybutanoate + L-glutamate [RHEA:16573]
  O-phospho-L-serine + 2-oxoglutarate = 3-phosphooxypyruvate + L-glutamate [RHEA:14329]
